Pathway: One carbon pool by folate - Psychromonas ingrahamii
KEGG pathway pin00670
Organism: Psychromonas ingrahamii (Prokaryotes > Bacteria > other Gammaproteobacteria > Psychromonas)
The steps and any description are KEGG's general ones. This genome's genes are matched to them by orthology.
Class: Metabolism > Metabolism of cofactors and vitamins

Betaine biosynthesis, choline => betaine (module M00555, complete in this genome)
1. Choline => Betaine aldehyde. Choline + Acceptor <=> Betaine aldehyde + Reduced acceptor (R01025, EC 1.1.99.1). Catalysed by choline dehydrogenase: Ping_2072.
2. Betaine aldehyde => Betaine. Betaine aldehyde + NAD+ + H2O <=> Betaine + NADH + 2 H+ (R02565, EC 1.2.1.8). Catalysed by betaine-aldehyde dehydrogenase: Ping_2071. Alternatively: Betaine aldehyde + NADP+ + H2O <=> Betaine + NADPH + 2 H+ (R02566, EC 1.2.1.8). Catalysed by betaine-aldehyde dehydrogenase: Ping_2071.

C1-unit interconversion, prokaryotes (module M00140, partly present)
1. Tetrahydrofolate <=> 5,10-Methylenetetrahydrofolate. 5,10-Methylenetetrahydrofolate + Glycine + H2O <=> Tetrahydrofolate + L-Serine (R00945, EC 2.1.2.1). Catalysed by glycine hydroxymethyltransferase: Ping_1438.
2. 5,10-Methylenetetrahydrofolate <=> 5,10-Methenyltetrahydrofolate. 5,10-Methylenetetrahydrofolate + NADP+ <=> 5,10-Methenyltetrahydrofolate + NADPH (R01220, EC 1.5.1.5). Catalysed by methylenetetrahydrofolate dehydrogenase (NADP+) / methenyltetrahydrofolate cyclohydrolase: Ping_1473.
3. 5,10-Methenyltetrahydrofolate <=> 10-Formyltetrahydrofolate. 5,10-Methenyltetrahydrofolate + H2O <=> 10-Formyltetrahydrofolate + H+ (R01655, EC 3.5.4.9). Catalysed by methylenetetrahydrofolate dehydrogenase (NADP+) / methenyltetrahydrofolate cyclohydrolase: Ping_1473.
4. 10-Formyltetrahydrofolate <=> Tetrahydrofolate. Reaction R00943. No gene is listed for this step.

Further reactions
L-Methionine => S-Adenosyl-L-methionine. Orthophosphate + Diphosphate + S-Adenosyl-L-methionine <=> ATP + L-Methionine + H2O (R00177, EC 2.5.1.6). Catalysed by S-adenosylmethionine synthetase: Ping_3227.
5-Methyltetrahydrofolate <=> Tetrahydrofolate. 5-Methyltetrahydrofolate + L-Homocysteine <=> Tetrahydrofolate + L-Methionine (R00946, EC 2.1.1.13). Catalysed by 5-methyltetrahydrofolate--homocysteine methyltransferase: Ping_0113.
Tetrahydrofolate <=> 5,10-Methylenetetrahydrofolate. [Protein]-S8-aminomethyldihydrolipoyllysine + Tetrahydrofolate <=> Dihydrolipoylprotein + 5,10-Methylenetetrahydrofolate + Ammonia (R04125, EC 2.1.2.10). Catalysed by glycine cleavage system T protein (aminomethyltransferase): Ping_2726.
5,10-Methylenetetrahydrofolate <=> Dihydrofolate. dUMP + 5,10-Methylenetetrahydrofolate <=> Dihydrofolate + dTMP (R02101, EC 2.1.1.45). Catalysed by thymidylate synthase: Ping_0506.
Dihydrofolate <=> Tetrahydrofolate. Tetrahydrofolate + NAD+ <=> Dihydrofolate + NADH + H+ (R00936, EC 1.5.1.3). Catalysed by dihydrofolate reductase: Ping_1045.
Dihydrofolate <=> Tetrahydrofolate. Tetrahydrofolate + NADP+ <=> Dihydrofolate + NADPH + H+ (R00939, EC 1.5.1.3). Catalysed by dihydrofolate reductase: Ping_1045.
5,10-Methenyltetrahydrofolate => Folinic acid. Folinic acid <=> 5,10-Methenyltetrahydrofolate + H2O (R02300, EC 2.1.2.10). Catalysed by glycine cleavage system T protein (aminomethyltransferase): Ping_2726.
Folinic acid => 5,10-Methenyltetrahydrofolate. ATP + Folinic acid + H+ <=> ADP + Orthophosphate + 5,10-Methenyltetrahydrofolate (R02301, EC 6.3.3.2). Catalysed by 5-formyltetrahydrofolate cyclo-ligase: Ping_0602.
5,10-Methenyltetrahydrofolate => Tetrahydrofolate. 5'-Phosphoribosylglycinamide + 5,10-Methenyltetrahydrofolate + H2O <=> 5'-Phosphoribosyl-N-formylglycinamide + Tetrahydrofolate (R04326, EC 2.1.2.2). Catalysed by phosphoribosylglycinamide formyltransferase 1: Ping_1068.
10-Formyltetrahydrofolate => Tetrahydrofolate. 10-Formyltetrahydrofolate + H2O <=> Formate + Tetrahydrofolate (R00944, EC 3.5.1.10). Catalysed by formyltetrahydrofolate deformylase: Ping_1027, Ping_1102.
10-Formyltetrahydrofolate <=> Tetrahydrofolate. 10-Formyltetrahydrofolate + 5'-Phosphoribosylglycinamide <=> Tetrahydrofolate + 5'-Phosphoribosyl-N-formylglycinamide (R04325, EC 2.1.2.2). Catalysed by phosphoribosylglycinamide formyltransferase 1: Ping_1068.
10-Formyltetrahydrofolate <=> Tetrahydrofolate. 10-Formyltetrahydrofolate + 1-(5'-Phosphoribosyl)-5-amino-4-imidazolecarboxamide <=> Tetrahydrofolate + 1-(5'-Phosphoribosyl)-5-formamido-4-imidazolecarboxamide (R04560, EC 2.1.2.3). Catalysed by phosphoribosylaminoimidazolecarboxamide formyltransferase / IMP cyclohydrolase: Ping_3220.
Folate => Tetrahydrofolate. Tetrahydrofolate + 2 NAD+ <=> Folate + 2 NADH + 2 H+ (R00937, EC 1.5.1.3). Catalysed by dihydrofolate reductase: Ping_1045.
Folate => Tetrahydrofolate. Tetrahydrofolate + 2 NADP+ <=> Folate + 2 NADPH + 2 H+ (R00940, EC 1.5.1.3). Catalysed by dihydrofolate reductase: Ping_1045.
Folate <=> Dihydrofolate. Dihydrofolate + NAD+ <=> Folate + NADH + H+ (R02235, EC 1.5.1.3). Catalysed by dihydrofolate reductase: Ping_1045.
Folate <=> Dihydrofolate. Dihydrofolate + NADP+ <=> Folate + NADPH + H+ (R02236, EC 1.5.1.3). Catalysed by dihydrofolate reductase: Ping_1045.

Other genes on the map
Ping_2729: glycine dehydrogenase (decarboxylating) alpha subunit [K00281; EC 1.4.4.2]
Ping_2779: dihydrolipoamide dehydrogenase [K00382; EC 1.8.1.4]
Ping_2925: dihydrolipoamide dehydrogenase E3 component of 3 enzyme complexes [K00382; EC 1.8.1.4]
Ping_3471: pyridine nucleotide-disulfide oxidoreductase dimerization region [K00382; EC 1.8.1.4]
Ping_2728: glycine cleavage system H protein [K02437]

Modules complete in this genome
Tetrahydrofolate biosynthesis, GTP => THF (M00126)
Betaine biosynthesis, choline => betaine (M00555)
Glycine cleavage system (M00621)
